NAD(+) biosynthesis in Aquabacterium soli

Class: Cofactor biosynthesis. Proteins placed by automatic annotation (unreviewed entries).

Sub-pathway: iminoaspartate from L-aspartate (oxidase route)
Step 1 of 1: L-aspartate oxidase (EC 1.4.3.16). Genes: EIP75_11450 (A0A3R8YMT1)
  L-aspartate + O2 = iminosuccinate + H2O2 [RHEA:25876]

Sub-pathway: nicotinate D-ribonucleotide from nicotinate
Step 1 of 1: nicotinate phosphoribosyltransferase (EC 6.3.4.21). Genes: pncB (EIP75_13280, A0A426VB26)
  5-phospho-alpha-D-ribose 1-diphosphate + nicotinate + ATP + H2O = nicotinate beta-D-ribonucleotide + ADP + phosphate + diphosphate [RHEA:36163]

Sub-pathway: deamido-NAD(+) from nicotinate D-ribonucleotide
Step 1 of 1: nicotinate-nucleotide adenylyltransferase (EC 2.7.7.18). Genes: nadD (EIP75_06040, A0A3R8TDD4)
  nicotinate beta-D-ribonucleotide + ATP + H(+) = deamido-NAD(+) + diphosphate [RHEA:22860]

Sub-pathway: NAD(+) from deamido-NAD(+) (L-Gln route)
Step 1 of 1: NAD(+) synthase (glutamine-hydrolyzing) (EC 6.3.5.1). Genes: nadE (EIP75_03675, A0A426VG86)
  deamido-NAD(+) + L-glutamine + ATP + H2O = L-glutamate + AMP + diphosphate + NAD(+) + H(+) [RHEA:24384]

Sub-pathway: quinolinate from iminoaspartate
Step 1 of 1: quinolinate synthase (EC 2.5.1.72). Genes: nadA (EIP75_11490, A0A426VAU2)
  iminosuccinate + dihydroxyacetone phosphate = quinolinate + phosphate + 2 H2O + H(+) [RHEA:25888]

Not placed at a step:
Other members. Genes: EIP75_11485 (A0A3R8S1L7)
